Organism: Pseudoramibacter porci. Proteins placed by automatic annotation (unreviewed entries).

Sub-pathway: L-glutamate 5-semialdehyde from L-glutamate
Step 1 of 2: glutamate 5-kinase (EC 2.7.2.11). Genes: proB (FYJ52_03875, A0A7X2NFF8)
  L-glutamate + ATP = L-glutamyl 5-phosphate + ADP [RHEA:14877]
Step 2 of 2: glutamate-5-semialdehyde dehydrogenase (EC 1.2.1.41). Genes: proA (FYJ52_05465, A0A7X2NG80)
  L-glutamate 5-semialdehyde + phosphate + NADP(+) = L-glutamyl 5-phosphate + NADPH + H(+) [RHEA:19541]

Sub-pathway: L-proline from L-glutamate 5-semialdehyde
Step 1 of 1: pyrroline-5-carboxylate reductase (EC 1.5.1.2). Genes: proC (FYJ52_05605, A0A7X2NFW5)
  L-proline + NAD(+) = (S)-1-pyrroline-5-carboxylate + NADH + 2 H(+) [RHEA:14105]
  L-proline + NADP(+) = (S)-1-pyrroline-5-carboxylate + NADPH + 2 H(+) [RHEA:14109]

Pathway: L-proline biosynthesis (amino-acid biosynthesis) in Pseudoramibacter porci.
